N(7)-methylguanine-tRNA biosynthesis in Lutimaribacter pacificus

Class: tRNA modification. Proteins placed by automatic annotation (unreviewed entries).

Member: tRNA (guanine(46)-N(7))-methyltransferase (EC 2.1.1.33). Genes: trmB (SAMN05444142_101428, A0A1H0C3G4)
  guanosine(46) in tRNA + S-adenosyl-L-methionine = N(7)-methylguanosine(46) in tRNA + S-adenosyl-L-homocysteine [RHEA:42708]
